Organism: Paraburkholderia acidisoli. Proteins placed by automatic annotation (unreviewed entries).

Sub-pathway: glycine from L-serine
Step 1 of 1: glycine hydroxymethyltransferase (EC 2.1.2.1). Genes: glyA (FAZ98_10940, A0A7Z2GIA1)
  (6R)-5,10-methylene-5,6,7,8-tetrahydrofolate + glycine + H2O = (6S)-5,6,7,8-tetrahydrofolate + L-serine [RHEA:15481]

Pathway: glycine biosynthesis (amino-acid biosynthesis) in Paraburkholderia acidisoli.
